LPS O-antigen biosynthesis in Halothiobacillus diazotrophicus

Class: Bacterial outer membrane biogenesis. Proteins placed by automatic annotation (unreviewed entries).

Member: dTDP-4-dehydrorhamnose reductase (EC 1.1.1.133). Genes: A9404_03660 (A0A191ZFF9)
  dTDP-beta-L-rhamnose + NADP(+) = dTDP-4-dehydro-beta-L-rhamnose + NADPH + H(+) [RHEA:21796]
